gfra1b+ret
Organism: Danio rerio

Ligands in cell-cell communication lists:
- artna: listed by CellChatDB; GDNF signalling; secreted signaling; PMID 11544105
- gdnfa: listed by CellChatDB; GDNF signalling; secreted signaling; PMID 11544105
- gdnfb: listed by CellChatDB; GDNF signalling; secreted signaling; PMID 11544105